Starch and sucrose metabolism - Xenia sp. Carnegie-2017 (soft corals)
KEGG pathway xen00500
Organism: Xenia sp. Carnegie-2017 (soft corals) (Eukaryotes > Animals > other Eumetazoa > Cnidarians)
Projected from a reference pathway through KEGG orthologs, so not all of it need apply to this organism.
Only part of this genome's gene assignments is listed here.
Class: Metabolism > Carbohydrate metabolism

[Glycogen biosynthesis, glucose-1P => glycogen/starch (module M00854, complete in this genome)]
1) D-Glucose 1-phosphate => UDP-glucose. UTP + D-Glucose 1-phosphate <=> Diphosphate + UDP-glucose (R00289, EC 2.7.7.9). Catalysed by UTP--glucose-1-phosphate uridylyltransferase: 124442976, 124442984, 124442985.
2) UDP-glucose => Amylose. UDP-glucose + Amylose <=> UDP + Amylose (R00292, EC 2.4.1.11). Catalysed by glycogen synthase: 124454524; glycogenin: 124441486, 124446237, 124451342.
3) From the substrate of step 1: D-Glucose 1-phosphate => ADP-glucose. Reaction R00948.
4) ADP-glucose => Amylose. Reaction R02421.
5) Amylose <=> Starch (R02110, EC 2.4.1.18). Catalysed by 1,4-alpha-glucan branching enzyme: 124453039.

[Glycogen degradation, glycogen => glucose-6P (module M00855, complete in this genome)]
1) Starch => D-Glucose 1-phosphate. Starch + Orthophosphate <=> Amylose + D-Glucose 1-phosphate (R02111, EC 2.4.1.1). Catalysed by glycogen phosphorylase: 124442761; glycogen debranching enzyme: 124444428.
2) D-Glucose 1-phosphate <=> D-Glucose 6-phosphate (R08639, EC 5.4.2.2). Catalysed by phosphoglucomutase: 124440094.

[Further reactions]
  D-Glucose => D-Glucose 6-phosphate. ATP + D-Glucose <=> ADP + D-Glucose 6-phosphate (R00299, EC 2.7.1.1). Catalysed by hexokinase: 124445024.
  D-Glucose 6-phosphate <=> D-Fructose 6-phosphate (R00771, EC 5.3.1.9). Catalysed by glucose-6-phosphate isomerase: 124436373.
  Cellobiose => D-Glucose. Cellobiose + H2O <=> 2 D-Glucose (R00306, EC 3.2.1.21). Catalysed by beta-glucosidase: 124446752.
  Cellodextrin => Cellobiose + D-Glucose. Cellodextrin + (n-2) H2O <=> (n-2) D-Glucose + Cellobiose (R02887, EC 3.2.1.21). Catalysed by beta-glucosidase: 124446752.
  Starch => D-Glucose. Starch + H2O <=> D-Glucose + Starch (R01790, EC 3.2.1.3). Catalysed by maltase-glucoamylase: 124452282.
  Maltose => D-Glucose. Maltose + H2O <=> 2 D-Glucose (R00028, EC 3.2.1.20). Catalysed by maltase-glucoamylase: 124452282; lysosomal alpha-glucosidase: 124436700, 124436776, 124440224, 124455773.
  Dextrin => D-Glucose. Dextrin + H2O <=> D-Glucose + Dextrin (R01791, EC 3.2.1.3). Catalysed by maltase-glucoamylase: 124452282.
  UDP-glucose => D-Glucose 1-phosphate. UDP-glucose + H2O <=> UMP + D-Glucose 1-phosphate (R00287, EC 3.6.1.9). Catalysed by ectonucleotide pyrophosphatase/phosphodiesterase family member 1/3: 124439606.
  Sucrose => D-Glucose + D-Fructose. Sucrose + H2O <=> D-Fructose + D-Glucose (R00801, EC 3.2.1.20). Catalysed by maltase-glucoamylase: 124452282; lysosomal alpha-glucosidase: 124436700, 124436776, 124440224, 124455773.
  D-Fructose => D-Fructose 6-phosphate. ATP + D-Fructose <=> ADP + D-Fructose 6-phosphate (R00760, EC 2.7.1.1, 2.7.1.4). Catalysed by hexokinase: 124445024; fructokinase: 124444644.
  beta-D-Glucoside => D-Glucose. beta-D-Glucoside + H2O <=> D-Glucose + ROH (R03527, EC 3.2.1.21). Catalysed by beta-glucosidase: 124446752.

[Other genes on the map]
  124445386: glucose 1,6-bisphosphate synthase-like [K15779; EC 5.4.2.2, 5.4.2.7]

[Modules complete in this genome]
  Glycogen degradation, glycogen => glucose-6P (M00855)
  Glycogen biosynthesis, glucose-1P => glycogen/starch (M00854)
